Translation factors in Salinibacterium UTAS2018

Genome GCF_004118935.1 (Actinomycetota); 10 of 21 orthologous groups present.

- TufA, Translation elongation factor EF-Tu, a GTPase (COG0050): ESZ53_RS07235 (WP_129072209.1, 397 aa)
- Pth, Peptidyl-tRNA hydrolase (COG0193; EC 3.1.1.29): ESZ53_RS13115 (WP_129073234.1, 193 aa)
- PrfA, Protein chain release factor RF1 (COG0216): ESZ53_RS00865 (WP_129071106.1, 359 aa)
- Efp, Translation elongation factor P (EF-P)/translation initiation factor 5A (eIF-5A) (COG0231): ESZ53_RS02980 (WP_129071473.1, 187 aa)
- Tsf, Translation elongation factor EF-Ts (COG0264): ESZ53_RS04820 (WP_129071786.1, 275 aa)
- InfC, Translation initiation factor IF-3 (COG0290): ESZ53_RS00120 (WP_231595805.1, 214 aa)
- InfA, Translation initiation factor IF-1 (COG0361): ESZ53_RS07065 (WP_010203795.1, 73 aa)
- FusA, Translation elongation factor EF-G, a GTPase (COG0480): ESZ53_RS07240 (WP_129072210.1, 704 aa)
- InfB, Translation initiation factor IF-2, a GTPase (COG0532): ESZ53_RS00575 (WP_129071057.1, 937 aa)
- PrfB, Protein chain release factor PrfB (COG1186): ESZ53_RS14190 (WP_129073419.1, 368 aa)
Not found in this genome: SUI1 (COG0023), SUI2 (COG1093), GCD2 (COG1184), eRF1 (COG1503), GCD7 (COG1601), TIF6 (COG1976), EFB1 (COG2092), SelB (COG3276), PrfC (COG4108), TEF1 (COG5256), GCD11 (COG5257)
